L-phenylalanine biosynthesis in Microterricola gilva

Class: Amino-acid biosynthesis. Proteins placed by automatic annotation (unreviewed entries).

Sub-pathway: phenylpyruvate from prephenate
Step 1 of 1: prephenate dehydratase (EC 4.2.1.51). Genes: EV379_3148 (A0A4Q8AS01)
  prephenate + H(+) = 3-phenylpyruvate + CO2 + H2O [RHEA:21648]
